EMBL GEMs Bacillus gobiensis FJAT 4402: Nucleotide Salvage Pathway
Organism: Bacillus gobiensis FJAT 4402
92 reactions and 56 genes.
The model file names no subsystems; reactions are grouped by the subsystem or pathway that their identifiers have in BiGG, VMH, KEGG or MetaCyc, so a group may be only a fragment of its pathway.

1. Adenylate kinase (ADK1), EC 2.7.4.3
   AMP + ATP <=> 2 ADP  (cytosol)
   Genes: WP_053605193.1

2. Adenylate cyclase (ADNCYC), EC 4.6.1.1
   ATP => CAMP + Diphosphate  (cytosol)
   Genes: WP_053605463.1

3. 3',5'-cyclic-nucleotide phosphodiesterase (PDE1), EC 3.1.4.53
   CAMP + H2O => AMP + H+  (cytosol)
   Genes: WP_082363720.1

4. ATP amine hydrolysis (spontaneous) (ATPHs), EC 3.5.4.18
   ATP + H+ + H2O => ITP + Ammonium  (cytosol)
   Genes: none (spontaneous)

5. Nucleoside-triphosphatase (ITP) (NTP10), EC 3.6.1.5
   H2O + ITP => H+ + IDP + Phosphate  (cytosol)
   Genes: WP_053602767.1

6. Nucleoside triphosphate pyrophosphorylase (itp) (NTPP9), EC 3.6.1.8
   H2O + ITP => H+ + IMP + Diphosphate  (cytosol)
   Genes: WP_053605116.1 or WP_098945225.1

7. 5'-nucleotidase (IMP) (NTD11), EC 3.1.3.5
   H2O + IMP => Inosine + Phosphate  (cytosol)
   Genes: WP_053602012.1

8. Purine-nucleoside phosphorylase (Inosine) (PUNP5), EC 2.4.2.15
   Inosine + Phosphate <=> Hypoxanthine + Alpha-D-Ribose 1-phosphate  (cytosol)
   Genes: WP_053603078.1 or WP_098945212.1

9. Hypoxanthine dehydrogenase (HXAND), EC 1.17.1.4
   H2O + Hypoxanthine + Nicotinamide adenine dinucleotide => H+ + Nicotinamide adenine dinucleotide - reduced + Xanthine  (cytosol)
   Genes: WP_053604055.1 or WP_053604056.1 or WP_053604057.1 or WP_082363987.1 or WP_098945310.1

10. Purine-nucleoside phosphorylase (Xanthosine) (PUNP7), EC 2.4.2.1
   Phosphate + Xanthosine <=> Alpha-D-Ribose 1-phosphate + Xanthine  (cytosol)
   Genes: WP_053603078.1 or WP_098945212.1

11. Purine-nucleoside phosphorylase (Adenosine) (PUNP1), EC 2.4.2.1
   Adenosine + Phosphate <=> Adenine + Alpha-D-Ribose 1-phosphate  (cytosol)
   Genes: WP_053603078.1 or WP_098945212.1

12. Adenine deaminase (ADD), EC 3.5.4.2
   Adenine + H+ + H2O => Hypoxanthine + Ammonium  (cytosol)
   Genes: WP_053602663.1 or WP_053605755.1

13. Hypoxanthine phosphoribosyltransferase (Hypoxanthine) (HXPRT), EC 2.4.2.8
   Hypoxanthine + 5-Phospho-alpha-D-ribose 1-diphosphate => IMP + Diphosphate  (cytosol)
   Genes: WP_053605126.1

14. Purine-nucleoside phosphorylase (Deoxyinosine) (PUNP6), EC 2.4.2.4
   Deoxyinosine + Phosphate <=> 2-Deoxy-D-ribose 1-phosphate + Hypoxanthine  (cytosol)
   Genes: WP_053603078.1 or WP_098945212.1

15. Deoxyuridine phosphorylase (DURIPP), EC 2.4.2.4
   Deoxyuridine + Phosphate <=> 2-Deoxy-D-ribose 1-phosphate + Uracil  (cytosol)
   Genes: WP_053603240.1

16. Purine-nucleoside phosphorylase (Deoxyadenosine) (PUNP2), EC 2.4.2.1
   Deoxyadenosine + Phosphate <=> 2-Deoxy-D-ribose 1-phosphate + Adenine  (cytosol)
   Genes: WP_053603078.1 or WP_098945212.1

17. Purine-nucleoside phosphorylase (Deoxyguanosine) (PUNP4), EC 2.4.2.4
   Deoxyguanosine + Phosphate <=> 2-Deoxy-D-ribose 1-phosphate + Guanine  (cytosol)
   Genes: WP_053603078.1 or WP_098945212.1

18. Thymidine phosphorylase (TMDPP), EC 2.4.2.4
   Phosphate + Thymidine <=> 2-Deoxy-D-ribose 1-phosphate + Thymine  (cytosol)
   Genes: WP_053603240.1

19. Guanine deaminase (GUAD), EC 3.5.4.3
   Guanine + H+ + H2O => Ammonium + Xanthine  (cytosol)
   Genes: WP_053602577.1

20. Xanthine dehydrogenase (XAND), EC 1.17.1.4
   H2O + Nicotinamide adenine dinucleotide + Xanthine => H+ + Nicotinamide adenine dinucleotide - reduced + Urate  (cytosol)
   Genes: WP_053604055.1 or WP_053604056.1 or WP_053604057.1 or WP_082363987.1 or WP_098945310.1

21. Xanthine phosphoribosyltransferase (XPPT), EC 2.4.2.8
   5-Phospho-alpha-D-ribose 1-diphosphate + Xanthine => Diphosphate + Xanthosine 5'-phosphate  (cytosol)
   Genes: WP_053603123.1 or WP_053605106.1

22. 5'-nucleotidase (XMP) (NTD10), EC 3.1.3.5
   H2O + Xanthosine 5'-phosphate => Phosphate + Xanthosine  (cytosol)
   Genes: WP_053602012.1 or WP_098945171.1

23. Guanine phosphoribosyltransferase (GUAPRT), EC 2.4.2.8
   Guanine + 5-Phospho-alpha-D-ribose 1-diphosphate => GMP + Diphosphate  (cytosol)
   Genes: WP_053605106.1 or WP_053605126.1

24. Guanylate kinase (GMP:ATP) (GK1), EC 2.7.4.8
   ATP + GMP <=> ADP + GDP  (cytosol)
   Genes: WP_053602760.1

25. 5'-nucleotidase (GMP) (NTD9), EC 3.1.3.5
   GMP + H2O => Guanosine + Phosphate  (cytosol)
   Genes: WP_053602012.1 or WP_098945171.1

26. Purine-nucleoside phosphorylase (Guanosine) (PUNP3), EC 2.4.2.15
   Guanosine + Phosphate <=> Guanine + Alpha-D-Ribose 1-phosphate  (cytosol)
   Genes: WP_053603078.1 or WP_098945212.1

27. Pyrimidine-nucleoside phosphorylase (uracil) (PYNP2r), EC 2.4.2.3
   Phosphate + Uridine <=> Alpha-D-Ribose 1-phosphate + Uracil  (cytosol)
   Genes: WP_053603240.1

28. Uracil phosphoribosyltransferase (UPPRT), EC 2.4.2.9
   5-Phospho-alpha-D-ribose 1-diphosphate + Uracil => Diphosphate + UMP  (cytosol)
   Genes: WP_053602740.1 or WP_053604544.1

29. 5'-nucleotidase (UMP) (NTD2), EC 3.1.3.5
   H2O + UMP => Phosphate + Uridine  (cytosol)
   Genes: WP_053601973.1 or WP_053602012.1 or WP_053603761.1 or WP_098945171.1

30. Uridine kinase  ATPUridine (URIK1), EC 2.7.1.48
   ATP + Uridine => ADP + H+ + UMP  (cytosol)
   Genes: WP_053603559.1

31. UMP kinase (UMPK), EC 2.7.4.4
   ATP + UMP <=> ADP + UDP  (cytosol)
   Genes: WP_053602273.1 or WP_053602833.1 or WP_053603191.1

32. Uridine kinase (GTP:Uridine) (URIK2), EC 2.7.1.48
   GTP + Uridine => GDP + H+ + UMP  (cytosol)
   Genes: WP_053603559.1

33. Adenine phosphoribosyltransferase (ADPT), EC 2.4.2.8
   Adenine + 5-Phospho-alpha-D-ribose 1-diphosphate => AMP + Diphosphate  (cytosol)
   Genes: WP_053603591.1 or WP_053605106.1

34. Cytosine deaminase (CSND), EC 3.5.4.1
   Cytosine + H+ + H2O => Ammonium + Uracil  (cytosol)
   Genes: WP_053603546.1

35. Cytidylate kinase (CMP) (CYTK1), EC 2.7.4.25
   ATP + CMP <=> ADP + CDP  (cytosol)
   Genes: WP_053602273.1 or WP_053603191.1

36. Nucleoside-diphosphate kinase (ATP:CDP) (NDPK3), EC 2.7.4.6
   ATP + CDP <=> ADP + CTP  (cytosol)
   Genes: WP_053603176.1

37. Nucleoside-triphosphatase (CTP) (NTP5), EC 3.6.1.5
   CTP + H2O => CDP + H+ + Phosphate  (cytosol)
   Genes: WP_053602767.1

38. Ribonucleoside-diphosphate reductase (CDP) (RNDR3), EC 1.17.4.1
   CDP + Reduced thioredoxin => DCDP + H2O + Oxidized thioredoxin  (cytosol)
   Genes: WP_053603733.1 or (WP_053602320.1 and WP_053602321.1) or (WP_053602887.1 and WP_053602888.1 and WP_053602889.1)

39. Cytidylate kinase (dCMP) (CYTK2), EC 2.7.4.25
   ATP + DCMP <=> ADP + DCDP  (cytosol)
   Genes: WP_053602273.1 or WP_053603191.1

40. Nucleoside-diphosphate kinase (ATP:dCDP) (NDPK7), EC 2.7.4.6
   ATP + DCDP <=> ADP + DCTP  (cytosol)
   Genes: WP_053603176.1

41. Nucleoside triphosphate pyrophosphorylase (dctp) (NTPP3), EC 3.6.1.65
   DCTP + H2O => DCMP + H+ + Diphosphate  (cytosol)
   Genes: WP_053604203.1 or WP_053604900.1 or WP_053605116.1

42. 5'-nucleotidase (dCMP) (NTD3), EC 3.1.3.89
   DCMP + H2O => Deoxycytidine + Phosphate  (cytosol)
   Genes: WP_053602012.1 or WP_098945171.1

43. Deoxycytidine deaminase (DCYTD), EC 3.5.4.5
   Deoxycytidine + H+ + H2O => Deoxyuridine + Ammonium  (cytosol)
   Genes: WP_053603423.1

44. Deoxyuridine kinase (ATP:Deoxyuridine) (DURIK1), EC 2.7.1.21
   ATP + Deoxyuridine => ADP + DUMP + H+  (cytosol)
   Genes: WP_053604563.1

45. 5'-nucleotidase (dUMP) (NTD1), EC 3.1.3.89
   DUMP + H2O => Deoxyuridine + Phosphate  (cytosol)
   Genes: WP_053601973.1 or WP_053602012.1 or WP_053603761.1 or WP_098945171.1

46. Thymidylate synthase (TMDS), EC 2.1.1.45
   DUMP + 5,10-Methylenetetrahydrofolate => 7,8-Dihydrofolate + DTMP  (cytosol)
   Genes: WP_098945293.1

47. DTMP kinase (DTMPK), EC 2.7.4.9
   ATP + DTMP <=> ADP + DTDP  (cytosol)
   Genes: WP_053605085.1

48. Nucleoside-diphosphate kinase (ATP:dTDP) (NDPK4), EC 2.7.4.6
   ATP + DTDP <=> ADP + DTTP  (cytosol)
   Genes: WP_053603176.1

49. Nucleoside triphosphate pyrophosphorylase (dttp) (NTPP7), EC 3.6.1.19
   DTTP + H2O => DTMP + H+ + Diphosphate  (cytosol)
   Genes: WP_053605116.1

50. 5'-nucleotidase (dTMP) (NTD5), EC 3.1.3.89
   DTMP + H2O => Phosphate + Thymidine  (cytosol)
   Genes: WP_053601973.1 or WP_053602012.1 or WP_053603761.1 or WP_098945171.1

51. Thymidine kinase (ATP:thymidine) (TMDK1), EC 2.7.1.21
   ATP + Thymidine => ADP + DTMP + H+  (cytosol)
   Genes: WP_053604563.1

52. Uridylate kinase (dUMP) (URIDK2r), EC 2.7.4.9
   ATP + DUMP <=> ADP + DUDP  (cytosol)
   Genes: WP_053602273.1 or WP_053602833.1 or WP_053603191.1 or WP_053605085.1

53. Nucleoside-diphosphate kinase (ATP:dUDP) (NDPK6), EC 2.7.4.6
   ATP + DUDP <=> ADP + DUTP  (cytosol)
   Genes: WP_053603176.1

54. Nucleoside triphosphate pyrophosphorylase (ctp) (NTPP4), EC 3.6.1.8
   CTP + H2O => CMP + H+ + Diphosphate  (cytosol)
   Genes: WP_053604203.1 or WP_053604900.1 or WP_053605116.1

55. Ribonucleoside triphosphate reductase  CTP (RNTR3), EC 1.17.4.2
   CTP + Reduced thioredoxin => DCTP + H2O + Oxidized thioredoxin  (cytosol)
   Genes: WP_053605671.1

56. Diguanylate cyclase (DGUNC)
   2 GTP => 2 Diphosphate + Cyclic diguanosine monophosphate  (cytosol)
   Genes: WP_053602620.1 or WP_053603812.1 or WP_053605396.1 or WP_053605484.1 or WP_082363720.1

57. GTP amine hydrolysis (spontaneous) (GTPHs)
   GTP + H+ + H2O => Ammonium + XTP  (cytosol)
   Genes: none (spontaneous)

58. Nucleoside triphosphate pyrophosphorylase (xtp) (NTPP11), EC 3.6.1.66
   H2O + XTP => H+ + Diphosphate + Xanthosine 5'-phosphate  (cytosol)
   Genes: WP_098945225.1

59. Guanylate cyclase (GUACYC), EC 4.6.1.2
   GTP => 3',5'-Cyclic GMP + Diphosphate  (cytosol)
   Genes: WP_053605463.1

60. 3',5'-cyclic-nucleotide phosphodiesterase (PDE4), EC 3.1.4.35
   3',5'-Cyclic GMP + H2O => GMP + H+  (cytosol)
   Genes: WP_082363720.1

61. Linear diguanylate phosphodiesterase (LDGUNPD)
   H2O + 5-Phosphoguanylyl(3->5)guanosine => 2 GMP + H+  (cytosol)

62. Nucleoside-diphosphate kinase (ATP:GDP) (NDPK1), EC 2.7.4.6
   ATP + GDP <=> ADP + GTP  (cytosol)
   Genes: WP_053603176.1

63. Nucleoside-diphosphate kinase (ATP:UDP) (NDPK2), EC 2.7.4.6
   ATP + UDP <=> ADP + UTP  (cytosol)
   Genes: WP_053603176.1

64. Nucleoside triphosphate pyrophosphorylase (utp) (NTPP8), EC 3.6.1.8
   H2O + UTP => H+ + Diphosphate + UMP  (cytosol)
   Genes: WP_053605116.1

65. Ribonucleoside triphosphate reductase  UTP (RNTR4), EC 1.17.4.2
   Reduced thioredoxin + UTP => DUTP + H2O + Oxidized thioredoxin  (cytosol)
   Genes: WP_053605671.1

66. Nicotinate-nucleotide adenylyltransferase (NNATr), EC 2.7.7.18
   ATP + H+ + Nicotinate D-ribonucleotide <=> Deamino-NAD+ + Diphosphate  (cytosol)
   Genes: WP_053603456.1

67. 5'-nucleotidase (UMP) (NTD2pp), EC 3.1.3.5
   H2O + UMP => Phosphate + Uridine  (periplasm)
   Genes: WP_053602305.1

68. 5'-nucleotidase (CMP) (NTD4), EC 3.1.3.91
   CMP + H2O => Cytidine + Phosphate  (cytosol)
   Genes: WP_053602012.1 or WP_098945171.1

69. Cytidine deaminase (CYTD), EC 3.5.4.5
   Cytidine + H+ + H2O => Ammonium + Uridine  (cytosol)
   Genes: WP_053603423.1

70. ATP:cytidine 5'-phosphotransferase (CYTDK1), EC 2.7.1.48
   ATP + Cytidine => ADP + CMP + H+  (cytosol)
   Genes: WP_053603559.1

71. Cytidine kinase (GTP) (CYTDK2), EC 2.7.1.48
   Cytidine + GTP => CMP + GDP + H+  (cytosol)
   Genes: WP_053603559.1

72. 5'-nucleotidase (AMP) (NTD7), EC 3.1.3.5
   AMP + H2O => Adenosine + Phosphate  (cytosol)
   Genes: WP_053602012.1 or WP_098945171.1

73. Adenosine kinase (ADNK1), EC 2.7.1.74
   Adenosine + ATP => ADP + AMP + H+  (cytosol)
   Genes: WP_053605068.1

74. Nucleoside-triphosphatase (GTP) (NTP3), EC 3.6.5.6
   GTP + H2O => GDP + H+ + Phosphate  (cytosol)
   Genes: WP_053602767.1

75. Nucleoside triphosphate pyrophosphorylase (gtp) (NTPP2), EC 3.6.1.8
   GTP + H2O => GMP + H+ + Diphosphate  (cytosol)
   Genes: WP_053605116.1 or WP_053605416.1

76. Nucleoside triphosphate pyrophosphorylase (atp) (NTPP6), EC 3.6.1.8
   ATP + H2O => AMP + H+ + Diphosphate  (cytosol)
   Genes: WP_053605116.1

77. Ribonucleoside-diphosphate reductase (ADP) (RNDR1), EC 1.17.4.1
   ADP + Reduced thioredoxin => DADP + H2O + Oxidized thioredoxin  (cytosol)
   Genes: WP_053603733.1 or (WP_053602320.1 and WP_053602321.1) or (WP_053602887.1 and WP_053602888.1 and WP_053602889.1)

78. Deoxyadenylate kinase (DADK), EC 2.7.4.3
   ATP + DAMP <=> ADP + DADP  (cytosol)
   Genes: WP_053605193.1 or WP_053606017.1

79. Nucleoside-diphosphate kinase (ATP:dADP) (NDPK8), EC 2.7.4.6
   ATP + DADP <=> ADP + DATP  (cytosol)
   Genes: WP_053603176.1

80. DATP amine hydrolysis (spontaneous) (DATPHs)
   DATP + H+ + H2O => DITP + Ammonium  (cytosol)
   Genes: none (spontaneous)

81. Nucleoside triphosphate pyrophosphorylase (ditp) (NTPP10), EC 3.6.1.66
   DITP + H2O => DIMP + H+ + Diphosphate  (cytosol)
   Genes: WP_053605116.1 or WP_098945225.1

82. 5'-nucleotidase (dIMP) (NTD12)
   DIMP + H2O => Deoxyinosine + Phosphate  (cytosol)
   Genes: WP_053602012.1

83. Nucleoside triphosphate pyrophosphorylase (datp) (NTPP5), EC 3.6.1.19
   DATP + H2O => DAMP + H+ + Diphosphate  (cytosol)
   Genes: WP_053605116.1

84. 5'-nucleotidase (dAMP) (NTD6), EC 3.1.3.89
   DAMP + H2O => Deoxyadenosine + Phosphate  (cytosol)
   Genes: WP_053602012.1 or WP_098945171.1

85. Ribonucleoside-diphosphate reductase (GDP) (RNDR2), EC 1.17.4.1
   GDP + Reduced thioredoxin => DGDP + H2O + Oxidized thioredoxin  (cytosol)
   Genes: WP_053603733.1 or (WP_053602320.1 and WP_053602321.1) or (WP_053602887.1 and WP_053602888.1 and WP_053602889.1)

86. Deoxyguanylate kinase (dGMP:ATP) (DGK1), EC 2.7.4.8
   ATP + DGMP <=> ADP + DGDP  (cytosol)
   Genes: WP_053602760.1

87. Nucleoside-diphosphate kinase (ATP:dGDP) (NDPK5), EC 2.7.4.6
   ATP + DGDP <=> ADP + DGTP  (cytosol)
   Genes: WP_053603176.1

88. Nucleoside triphosphate pyrophosphorylase (dgtp) (NTPP1), EC 3.6.1.19
   DGTP + H2O => DGMP + H+ + Diphosphate  (cytosol)
   Genes: WP_053605116.1 or WP_053605416.1

89. 5'-nucleotidase (dGMP) (NTD8), EC 3.1.3.89
   DGMP + H2O => Deoxyguanosine + Phosphate  (cytosol)
   Genes: WP_053602012.1 or WP_098945171.1

90. Ribonucleoside-diphosphate reductase (UDP) (RNDR4), EC 1.17.4.1
   Reduced thioredoxin + UDP => DUDP + H2O + Oxidized thioredoxin  (cytosol)
   Genes: WP_053603733.1 or (WP_053602320.1 and WP_053602321.1) or (WP_053602887.1 and WP_053602888.1 and WP_053602889.1)

91. Ribonucleoside triphosphate reductase  ATP (RNTR1), EC 1.17.4.2
   ATP + Reduced thioredoxin => DATP + H2O + Oxidized thioredoxin  (cytosol)
   Genes: WP_053605671.1

92. Ribonucleoside triphosphate reductase  GTP (RNTR2), EC 1.17.4.2
   GTP + Reduced thioredoxin => DGTP + H2O + Oxidized thioredoxin  (cytosol)
   Genes: WP_053605671.1

Genes: WP_053602663.1, WP_053605755.1, WP_053605193.1, WP_053605463.1, WP_053605068.1, WP_053603591.1, WP_053605106.1, WP_053603546.1, WP_053603423.1, WP_053603559.1, WP_053602273.1, WP_053603191.1, WP_053606017.1, WP_053602760.1, WP_053602620.1, WP_053603812.1, WP_053605396.1, WP_053605484.1, WP_082363720.1, WP_053605085.1, WP_053604563.1, WP_053603240.1, WP_053602577.1, WP_053605126.1, WP_053604055.1, WP_053604056.1, WP_053604057.1, WP_082363987.1, WP_098945310.1, WP_053603176.1, WP_053603456.1, WP_053601973.1, WP_053602012.1, WP_053603761.1, WP_098945171.1, WP_053602305.1, WP_053602767.1, WP_053605116.1, WP_053605416.1, WP_098945225.1, WP_053604203.1, WP_053604900.1, WP_053603078.1, WP_098945212.1, WP_053603733.1, WP_053602320.1, WP_053602321.1, WP_053602887.1, WP_053602888.1, WP_053602889.1, WP_053605671.1, WP_098945293.1, WP_053602833.1, WP_053602740.1, WP_053604544.1, WP_053603123.1